# Phosphonate and phosphinate metabolism - Methylobacterium currus
KEGG pathway mee00440
Organism: Methylobacterium currus (Prokaryotes > Bacteria > Alphaproteobacteria > Methylobacterium)
The steps and any description are KEGG's general ones. This genome's genes are matched to them by orthology.
Class: Metabolism > Metabolism of other amino acids

Reactions
- Methylphosphonate => alpha-D-Ribose 1-methylphosphonate 5-triphosphate. ATP + Methylphosphonate <=> alpha-D-Ribose 1-methylphosphonate 5-triphosphate + Adenine (R10185, EC 2.7.8.37). Catalysed by alpha-D-ribose 1-methylphosphonate 5-triphosphate synthase subunit PhnL: phnL (DA075_04645); alpha-D-ribose 1-methylphosphonate 5-triphosphate synthase subunit PhnI: DA075_04665; alpha-D-ribose 1-methylphosphonate 5-triphosphate synthase subunit PhnH: DA075_04670; alpha-D-ribose 1-methylphosphonate 5-triphosphate synthase subunit PhnG: phnG (DA075_04675).
- alpha-D-Ribose 1-methylphosphonate 5-triphosphate => alpha-D-Ribose 1-methylphosphonate 5-phosphate. alpha-D-Ribose 1-methylphosphonate 5-triphosphate + H2O <=> alpha-D-Ribose 1-methylphosphonate 5-phosphate + Diphosphate (R10186, EC 3.6.1.63). Catalysed by alpha-D-ribose 1-methylphosphonate 5-triphosphate diphosphatase: DA075_04640.
- alpha-D-Ribose 1-methylphosphonate 5-phosphate => Methane + alpha-D-Ribose 1,2-cyclic phosphate 5-phosphate. alpha-D-Ribose 1-methylphosphonate 5-phosphate + S-Adenosyl-L-methionine + Reduced acceptor <=> alpha-D-Ribose 1,2-cyclic phosphate 5-phosphate + Methane + L-Methionine + 5'-Deoxyadenosine + Acceptor (R10204, EC 4.7.1.1). Catalysed by alpha-D-ribose 1-methylphosphonate 5-phosphate C-P lyase: DA075_04660.
- alpha-D-Ribose 1,2-cyclic phosphate 5-phosphate => D-Ribose 1,5-bisphosphate. alpha-D-Ribose 1,2-cyclic phosphate 5-phosphate + H2O <=> D-Ribose 1,5-bisphosphate (R10205, EC 3.1.4.55). Catalysed by phosphoribosyl 1,2-cyclic phosphate phosphodiesterase: DA075_07230.
